Two-component system - Sutterella faecalis
KEGG pathway sutk02020
Organism: Sutterella faecalis (Prokaryotes > Bacteria > Betaproteobacteria > Sutterella)
Derived from the reference map by orthology, which does not show that the pathway is active here.
Class: Environmental Information Processing > Signal transduction

Interactions and regulation (reference wiring, genes placed by orthology)
Orthophosphate is linked to phoR (relation type not given).
phoR activates FG381_05890 [phoB] by phosphorylation.
FG381_05890 [phoB] induces expression of FG381_12495 [ALP].
Nitrate/Nitrite is linked to FG381_04280 [narX] (relation type not given).
FG381_04280 [narX] activates narL/FG381_06710 [narL]/FG381_07520 [narL] by phosphorylation.
Potassium cation is linked to FG381_10310 [envZ] (relation type not given).
FG381_10310 [envZ] activates ompR by phosphorylation.
Potassium cation activates FG381_04060 [kdpD].
FG381_04060 [kdpD] activates FG381_04055 [kdpE] by phosphorylation.
FG381_04055 [kdpE] induces expression of kdpA, kdpB and kdpC.
FG381_11085 [glnD] activates FG381_06260 [glnB].
FG381_06260 [glnB] activates FG381_09800 [glnL].
FG381_09800 [glnL] activates ntrC by phosphorylation.
ntrC induces expression of glnA.
Nitrogen is linked to FG381_09800 [glnL] and FG381_07775 [ntrY] (relation type not given).
Tetrathionate is linked to FG381_00070 [ttrS] group (FG381_00070 [ttrS], FG381_01485 [ttrS], FG381_02350 [ttrS], FG381_02720 [ttrS], FG381_02985 [ttrS], FG381_03265 [ttrS], FG381_03675 [ttrS], FG381_04030 [ttrS], FG381_04130 [ttrS], FG381_04535 [ttrS], FG381_11260 [ttrS], FG381_12350 [ttrS]) (relation type not given).
FG381_00070 [ttrS] group activates FG381_01480 [ttrR]/FG381_06575 [ttrR]/FG381_12345 [ttrR] by phosphorylation.

Genes
phoR (FG381_05885): phosphate regulon sensor histidine kinase PhoR [K07636; EC 2.7.13.3]
FG381_05890: response regulator [K07657]
FG381_12495: alkaline phosphatase [K01077; EC 3.1.3.1]
FG381_05915: phosphate ABC transporter substrate-binding protein [K02040]
FG381_10310: HAMP domain-containing protein [K07638; EC 2.7.13.3]
ompR (FG381_10315): two-component system response regulator OmpR [K07659]
FG381_08135: DegQ family serine endoprotease [K04771; EC 3.4.21.107]
FG381_03205: hypothetical protein [K07810]
FG381_03200: efflux RND transporter periplasmic adaptor subunit [K07798]
FG381_03195: efflux RND transporter permease subunit [K07787]
FG381_04060: sensor histidine kinase KdpD [K07646; EC 2.7.13.3]
FG381_04055: response regulator [K07667]
kdpA (FG381_04075): potassium-transporting ATPase subunit KdpA [K01546]
kdpB (FG381_04070): potassium-transporting ATPase subunit KdpB [K01547; EC 7.2.2.6]
kdpC (FG381_04065): potassium-transporting ATPase subunit KdpC [K01548]
FG381_09825: tripartite tricarboxylate transporter permease [K07793]
dnaA (FG381_07955): chromosomal replication initiator protein DnaA [K02313]
FG381_00105: response regulator transcription factor [K10697]
FG381_06715: anaerobic C4-dicarboxylate transporter [K07792]
FG381_11080: anaerobic C4-dicarboxylate transporter [K07792]
FG381_03240: OFA family MFS transporter [K08177]
FG381_10830: OFA family MFS transporter [K08177]
FG381_04280: HAMP domain-containing protein [K07673; EC 2.7.13.3]
FG381_06710: response regulator [K07684]
FG381_07520: response regulator transcription factor [K07684]
narL (FG381_08235): two-component system response regulator NarL [K07684]
FG381_11085: [protein-PII] uridylyltransferase [K00990; EC 2.7.7.59]
FG381_06260: P-II family nitrogen regulator [K04751]
FG381_09800: PAS domain-containing protein [K07708; EC 2.7.13.3]
ntrC (FG381_09805): nitrogen regulation protein NR(I) [K07712]
glnA (FG381_09795): type I glutamate--ammonia ligase [K01915; EC 6.3.1.2]
FG381_07775: HAMP domain-containing protein [K13598; EC 2.7.13.3]
rpoN (FG381_07390): RNA polymerase factor sigma-54 [K03092]
FG381_12420: hydrogenase small subunit [K06282; EC 1.12.99.6]
FG381_12425: nickel-dependent hydrogenase large subunit [K06281; EC 1.12.99.6]
cybH (FG381_12430): Ni/Fe-hydrogenase, b-type cytochrome subunit [K03620]
FG381_00070: sensor histidine kinase [K13040; EC 2.7.13.3]
FG381_01485: sensor histidine kinase [K13040; EC 2.7.13.3]
FG381_02350: sensor histidine kinase [K13040; EC 2.7.13.3]
FG381_02720: sensor histidine kinase [K13040; EC 2.7.13.3]
FG381_02985: GHKL domain-containing protein [K13040; EC 2.7.13.3]
FG381_03265: sensor histidine kinase [K13040; EC 2.7.13.3]
FG381_03675: sensor histidine kinase [K13040; EC 2.7.13.3]
FG381_04030: sensor histidine kinase [K13040; EC 2.7.13.3]
FG381_04130: sensor histidine kinase [K13040; EC 2.7.13.3]
FG381_04535: sensor histidine kinase [K13040; EC 2.7.13.3]
FG381_11260: sensor histidine kinase [K13040; EC 2.7.13.3]
FG381_12350: sensor histidine kinase [K13040; EC 2.7.13.3]
FG381_01480: response regulator transcription factor [K13041]
FG381_06575: response regulator [K13041]
FG381_12345: response regulator transcription factor [K13041]
FG381_07360: amino acid ABC transporter ATP-binding protein [K10004; EC 7.4.2.1]
FG381_07355: ABC transporter permease subunit [K10002]
FG381_07350: amino acid ABC transporter permease [K10003]
FG381_07345: transporter substrate-binding domain-containing protein [K10001]
FG381_03140: Crp/Fnr family transcriptional regulator [K10914]
FG381_02710: cytochrome c3 [K08738]
FG381_08180: cytochrome bd-I ubiquinol oxidase subunit CydA [K00425; EC 7.1.1.7]
cydB (FG381_08175): cytochrome d ubiquinol oxidase subunit II [K00426; EC 7.1.1.7]
FG381_11240: TolC family protein [K12340]
FG381_06170: low molecular weight phosphotyrosine protein phosphatase [K25307; EC 3.1.3.48]
FG381_03910: hybrid sensor histidine kinase/response regulator [K20975; EC 2.7.13.3]
